Monobactam biosynthesis - Listeria innocua (serotype 6a)
KEGG pathway lin00261
Organism: Listeria innocua (serotype 6a) (Prokaryotes > Bacteria > Bacilli > Listeria)
Projected from a reference pathway through KEGG orthologs, so not all of it need apply to this organism.
Class: Metabolism > Biosynthesis of other secondary metabolites

## Reactions
- L-Aspartate => 4-Phospho-L-aspartate. ATP + L-Aspartate <=> ADP + 4-Phospho-L-aspartate (R00480, EC 2.7.2.4). Catalysed by aspartate kinase: lin1198, lin1475, lin2473.
- Pyruvate + L-Aspartate 4-semialdehyde => (2S,4S)-4-Hydroxy-2,3,4,5-tetrahydrodipicolinate. L-Aspartate 4-semialdehyde + Pyruvate <=> (2S,4S)-4-Hydroxy-2,3,4,5-tetrahydrodipicolinate + H2O (R10147, EC 4.3.3.7). Catalysed by 4-hydroxy-tetrahydrodipicolinate synthase: lin1474.
- (2S,4S)-4-Hydroxy-2,3,4,5-tetrahydrodipicolinate => 2,3,4,5-Tetrahydrodipicolinate. 2,3,4,5-Tetrahydrodipicolinate + NAD+ + H2O <=> (2S,4S)-4-Hydroxy-2,3,4,5-tetrahydrodipicolinate + NADH + H+ (R04198, EC 1.17.1.8). Catalysed by 4-hydroxy-tetrahydrodipicolinate reductase: dapB.
- (2S,4S)-4-Hydroxy-2,3,4,5-tetrahydrodipicolinate => 2,3,4,5-Tetrahydrodipicolinate. 2,3,4,5-Tetrahydrodipicolinate + NADP+ + H2O <=> (2S,4S)-4-Hydroxy-2,3,4,5-tetrahydrodipicolinate + NADPH + H+ (R04199, EC 1.17.1.8). Catalysed by 4-hydroxy-tetrahydrodipicolinate reductase: dapB.

## Other genes on the map
- lin1476: similar to aspartate-semialdehyde dehydrogenase [K00133; EC 1.2.1.11]
